Organism: Lonicera japonica
Source: MapMan bin assignment (PLAZA 5.0)

Genes assigned to this bin (1):
- Lj1A1072T25

MapMan bin: Cell cycle organisation > DNA replication > elongation > DNA-tracking platform > PCNA sliding clamp loader complex > component RFC3
Identifier: 13.2.3.4.2.3
Parent bin: Cell cycle organisation > DNA replication > elongation > DNA-tracking platform > PCNA sliding clamp loader complex
